One subsystem of AGORA2 Anaerotruncus colihominis ERR2221105, a genome-scale metabolic model of Anaerotruncus colihominis ERR2221105, version 2.01: 6 reactions and 6 genes.

- ATP + D-Galactose → ADP + D-galactopyranose 1-phosphate + H+ in the cytosol. Galactokinase (EC 2.7.1.6), encoded by ERR2221105.contigs.RAST.CDS.652.
- D-galactopyranose 1-phosphate + H+ + UTP ⇌ Diphosphate + UDP-D-galactose(2-) in the cytosol. Galactose-1-Phosphate Uridylyltransferase (EC 2.7.7.10, 2.7.7.64), encoded by ERR2221105.contigs.RAST.CDS.651.
- UDPglucose ⇌ UDP-D-galactose(2-) in the cytosol. UDPglucose 4-Epimerase (EC 5.1.3.2), encoded by ERR2221105.contigs.RAST.CDS.1116 or ERR2221105.contigs.RAST.CDS.2619 or ERR2221105.contigs.RAST.CDS.2615.
- D-galactopyranose 1-phosphate + UDPglucose ⇌ D-Glucose 1-phosphate + UDP-D-galactose(2-) in the cytosol. UDPglucose-Hexose-1-Phosphate Uridylyltransferase (EC 2.7.7.12), no gene assigned.
- D-Glucose 1-phosphate + H+ + UTP ⇌ Diphosphate + UDPglucose in the cytosol. UTP-Glucose-1-Phosphate Uridylyltransferase (EC 2.7.7.9), encoded by ERR2221105.contigs.RAST.CDS.901.
- D-Tagatose 1,6-biphosphate ⇌ Dihydroxyacetone phosphate + Glyceraldehyde 3-phosphate in the cytosol. Tagatose-bisphosphate aldolase (EC 4.1.2.40), no gene assigned.

Subsystem: Galactose metabolism